UMP biosynthesis via de novo pathway in Brachybacterium phenoliresistens

Class: Pyrimidine metabolism. Proteins placed by automatic annotation (unreviewed entries).

Sub-pathway: (S)-dihydroorotate from bicarbonate
Step 1 of 3: carbamoyl-phosphate synthase (glutamine-hydrolyzing) (EC 6.3.5.5); glutaminase (EC 3.5.1.2). Genes: carA (BF93_07440, Z9JWU3)
  hydrogencarbonate + L-glutamine + 2 ATP + H2O = carbamoyl phosphate + L-glutamate + 2 ADP + phosphate + 2 H(+) [RHEA:18633]
  L-glutamine + H2O = L-glutamate + NH4(+) [RHEA:15889]
Step 1 of 3: carbamoyl-phosphate synthase (glutamine-hydrolyzing) (EC 6.3.5.5); carbamoyl-phosphate synthase (ammonia) (EC 6.3.4.16). Genes: carB (BF93_07435, Z9JXC2)
  hydrogencarbonate + L-glutamine + 2 ATP + H2O = carbamoyl phosphate + L-glutamate + 2 ADP + phosphate + 2 H(+) [RHEA:18633]
  hydrogencarbonate + NH4(+) + 2 ATP = carbamoyl phosphate + 2 ADP + phosphate + 2 H(+) [RHEA:18029]
Step 2 of 3: aspartate carbamoyltransferase (EC 2.1.3.2). Genes: pyrB (BF93_07455, Z9JXW0)
  carbamoyl phosphate + L-aspartate = N-carbamoyl-L-aspartate + phosphate + H(+) [RHEA:20013]
Step 3 of 3: dihydroorotase (EC 3.5.2.3). Genes: pyrC (BF93_07450, Z9JYH0)
  (S)-dihydroorotate + H2O = N-carbamoyl-L-aspartate + H(+) [RHEA:24296]

Sub-pathway: UMP from orotate
Step 1 of 2: orotate phosphoribosyltransferase (EC 2.4.2.10). Genes: pyrE (BF93_04415, Z9JR25)
  orotidine 5'-phosphate + diphosphate = orotate + 5-phospho-alpha-D-ribose 1-diphosphate [RHEA:10380]
Step 2 of 2: orotidine-5'-phosphate decarboxylase (EC 4.1.1.23). Genes: pyrF (BF93_07430, Z9JXV5)
  orotidine 5'-phosphate + H(+) = UMP + CO2 [RHEA:11596]
